A KEGG organism pathway
Organism: Callithrix jacchus (white-tufted-ear marmoset) (Eukaryotes > Animals > Mammals > Primates)
Projected from a reference pathway through KEGG orthologs, so not all of it need apply to this organism.

Interactions and regulation (reference wiring, genes placed by orthology)
* Key: -> activation, -| inhibition, => induced expression, =| repressed expression, --- binding, -+- dissociation, ..> indirect effect, -/- lost interaction, ... state change.
* CDH1 -> CTNNB1
* CTNNB1 is linked to CTNNA2/CTNNA3/CTNNA1 and ARHGAP10 (relation type not given)
* ARHGAP10 -> ACTB group (ACTB, ACTG1, 100388094 [ACTB_G1], 100398645 [ACTB_G1], 100401391 [ACTB_G1], 100404409 [ACTB_G1], 100406907 [ACTB_G1], 100410882 [ACTB_G1], 100412618 [ACTB_G1], 118150586 [ACTB_G1])
* CBL ubiquitinates MET
* MET phosphorylates GAB1
* GAB1 -> PIK3R1 group (PIK3R1, PIK3R2, PIK3R3, PIK3CB, PIK3CD, PIK3CA); CRKL/CRK
* PIK3R1 group -> CDC42
* CDC42 -> WASL
* WASL -> ACTR2 group (ACTR2, ACTR3, ACTR3B, ARPC5L, ARPC5, ARPC4, ARPC3, ARPC1A, ARPC1B, ARPC2, 100398433 [ARPC3], 100399283 [ARPC3], 100406997 [ARPC3], 100409219 [ARPC3], 128929325 [ARPC3], 100402441 [ARPC1A_B], 128932462 [ARPC1A_B])
* ACTR2 group -> ACTB group
* CRKL/CRK -> DOCK1
* DOCK1 -> RAC1/100895294 [RAC1]
* RAC1/100895294 [RAC1] -> WASF1/WASF2
* WASF1/WASF2 -> ACTR2 group
* SRC -> CTTN/HCLS1; PTK2
* CTTN/HCLS1 -> DNM1/DNM3/DNM2
* PTK2 -> BCAR1
* BCAR1 phosphorylates PXN
* PXN -> ACTB group
* FN1 -> ITGA5/ITGB1
* ITGA5/ITGB1 -> ILK
* ILK phosphorylates PXN
* ARHGEF26 -> RHOG/100386300 [RHOG]
* RHOG/100386300 [RHOG] -> ELMO1/ELMO2/ELMO3
* ELMO1/ELMO2/ELMO3 -> DOCK1
* RHOA/100404129 [RHOA] -> ACTB group
* VCL -> ACTB group

Genes
* PIK3CB (100391655): phosphatidylinositol 4,5-bisphosphate 3-kinase catalytic subunit beta isoform isoform X2 [K00922; EC 2.7.1.153]
* PIK3CD (100398849): phosphatidylinositol 4,5-bisphosphate 3-kinase catalytic subunit delta isoform isoform X1 [K00922; EC 2.7.1.153]
* PIK3CA (100403494): phosphatidylinositol 4,5-bisphosphate 3-kinase catalytic subunit alpha isoform [K00922; EC 2.7.1.153]
* DNM1 (100388870): dynamin-1 isoform X1 [K01528; EC 3.6.5.5]
* DNM3 (100406310): dynamin-3 isoform X3 [K01528; EC 3.6.5.5]
* CTNNB1 (100395047): catenin beta-1 isoform X1 [K02105]
* PIK3R1 (100392639): phosphatidylinositol 3-kinase regulatory subunit alpha isoform X2 [K02649]
* PIK3R2 (100406689): phosphatidylinositol 3-kinase regulatory subunit beta [K02649]
* PIK3R3 (100414659): phosphatidylinositol 3-kinase regulatory subunit gamma isoform X2 [K02649]
* RAC1 (100404109): ras-related C3 botulinum toxin substrate 1 isoform X1 [K04392]
* 100895294: LOW QUALITY PROTEIN: ras-related C3 botulinum toxin substrate 1-like [K04392]
* CDC42 (100404291): cell division control protein 42 homolog isoform X1 [K04393]
* CRKL (100390206): crk-like protein [K04438]
* CRK (100399916): adapter molecule crk isoform X1 [K04438]
* RHOA (100393236): transforming protein RhoA [K04513]
* 100404129: transforming protein RhoA-like [K04513]
* CLTA (100414577): clathrin light chain A isoform X2 [K04644]
* CLTB (100388767): clathrin light chain B isoform X2 [K04645]
* CLTC (100406582): clathrin heavy chain 1 isoform X4 [K04646]
* CLTCL1 (100407381): clathrin heavy chain 2 isoform X6 [K04646]
* CBL (100408313): E3 ubiquitin-protein ligase CBL isoform X2 [K04707; EC 2.3.2.27]
* MET (100408551): hepatocyte growth factor receptor [K05099; EC 2.7.10.1]
* CDH1 (100398679): cadherin-1 [K05689]
* CTNNA2 (100390556): catenin alpha-2 isoform X6 [K05691]
* CTNNA3 (100396596): catenin alpha-3 isoform X1 [K05691]
* CTNNA1 (100407624): catenin alpha-1 isoform X2 [K05691]
* 100388094: actin, cytoplasmic 2 [K05692]
* 100398645: actin, cytoplasmic 2-like [K05692]
* 100401391: actin, cytoplasmic 2-like [K05692]
* 100404409: actin, cytoplasmic 1-like [K05692]
* ACTB (100406296): actin, cytoplasmic 1 [K05692]
* 100406907: actin, cytoplasmic 2-like [K05692]
* ACTG1 (100409006): actin, cytoplasmic 2 [K05692]
* 100410882: actin, cytoplasmic 2-like [K05692]
* 100412618: actin, cytoplasmic 1 [K05692]
* 118150586: actin, cytoplasmic 2-like [K05692]
* VCL (100410985): vinculin isoform X2 [K05700]
* SRC (100386165): proto-oncogene tyrosine-protein kinase Src isoform X1 [K05704; EC 2.7.10.2]
* FN1 (100405983): fibronectin isoform X2 [K05717]
* ITGB1 (100394145): integrin beta-1 isoform X1 [K05719]
* PTK2 (100395283): focal adhesion kinase 1 isoform X9 [K05725; EC 2.7.10.2]
* BCAR1 (100391559): breast cancer anti-estrogen resistance protein 1 isoform X7 [K05726]
* WASF2 (100391469): actin-binding protein WASF2 [K05748]
* WASF1 (100403045): actin-binding protein WASF1 isoform X1 [K05753]
* ARPC5L (100387679): actin-related protein 2/3 complex subunit 5-like protein [K05754]
* ARPC5 (100398201): actin-related protein 2/3 complex subunit 5 [K05754]
* ARPC4 (100894431): actin-related protein 2/3 complex subunit 4 isoform X1 [K05755]
* 100398433: actin-related protein 2/3 complex subunit 3 [K05756]
* 100399283: actin-related protein 2/3 complex subunit 3-like [K05756]
* ARPC3 (100399830): actin-related protein 2/3 complex subunit 3 isoform X1 [K05756]
* 100406997: actin-related protein 2/3 complex subunit 3-like [K05756]
* 100409219: actin-related protein 2/3 complex subunit 3-like [K05756]
* 128929325: actin-related protein 2/3 complex subunit 3-like [K05756]
* ARPC1A (100391527): actin-related protein 2/3 complex subunit 1A isoform X1 [K05757]
* 100402441: actin-related protein 2/3 complex subunit 1A-like [K05757]
* ARPC1B (100410640): actin-related protein 2/3 complex subunit 1B [K05757]
* 128932462: actin-related protein 2/3 complex subunit 1B-like [K05757]
* ARPC2 (100386903): actin-related protein 2/3 complex subunit 2 isoform X1 [K05758]
* PXN (103795442): paxillin isoform X1 [K05760]
* CTTN (100411333): src substrate cortactin isoform X1 [K06106]
* HCLS1 (100411356): hematopoietic lineage cell-specific protein [K06106]
* ILK (100406751): integrin-linked protein kinase isoform X1 [K06272; EC 2.7.11.1]
* CAV1 (100407940): caveolin-1 isoform X2 [K06278]
* SHC1 (100390337): SHC-transforming protein 1 isoform X5 [K06279]
* ITGA5 (100386674): integrin alpha-5 [K06484]
* RHOG (100385134): Ras homolog gene family, member G [K07863]
* 100386300: Ras homolog gene family, member G [K07863]
* GAB1 (100406544): GRB2-associated-binding protein 1 isoform X1 [K09593]
* ELMO1 (100388716): engulfment and cell motility protein 1 [K12366]
* CAV2 (100414174): caveolin-2 isoform X1 [K12958]
* CAV3 (100405927): caveolin-3 [K12959]
* DOCK1 (100411936): dedicator of cytokinesis protein 1 isoform X1 [K13708]
* MAD2L2 (100388213): mitotic spindle assembly checkpoint protein MAD2B isoform X2 [K13728]
* 100389422: mitotic spindle assembly checkpoint protein MAD2B [K13728]
* ARHGAP10 (100407043): rho GTPase-activating protein 10 isoform X1 [K13736]
* SEPTIN1 (100390064): septin 1 [K13737]
* CD2AP (100386627): CD2-associated protein isoform X5 [K13738]
* ARHGEF26 (100389856): rho guanine nucleotide exchange factor 26 [K13744]
* SEPTIN3 (100387629): neuronal-specific septin-3 isoform X1 [K16938]
* SEPTIN12 (100397802): septin-12 isoform X4 [K16938]
* SEPTIN9 (100412361): septin-9 isoform X2 [K16938]
* SEPTIN11 (100392765): septin-11 isoform X11 [K16939]
* SEPTIN8 (100405800): septin-8 isoform X1 [K16939]
* SEPTIN6 (100413066): septin-6 isoform X1 [K16939]
* 108591194: LOW QUALITY PROTEIN: septin-11-like [K16939]
* SEPTIN2 (100392077): septin-2 isoform X2 [K16942]
* 100404292: septin-2-like [K16942]
* ACTR2 (100392731): actin-related protein 2 isoform X1 [K17260]
* SHC2 (100415083): SHC-transforming protein 2 [K17447]
* SHC3 (100402406): SHC-transforming protein 3 isoform X2 [K17448]
* SHC4 (100392220): SHC-transforming protein 4 [K17449]
* ACTR3 (100396552): actin-related protein 3 isoform X1 [K18584]
* ACTR3B (100400303): actin-related protein 3B isoform X1 [K18584]
* ELMO2 (100386520): engulfment and cell motility protein 2 [K18985]
* ELMO3 (100402091): engulfment and cell motility protein 3 [K19241]
* DNM2 (100412229): dynamin-2 isoform X4 [K23484; EC 3.6.5.5]
* WASL (100411440): actin nucleation-promoting factor WASL [K23612]

The pathway described above: Bacterial invasion of epithelial cells - Callithrix jacchus (white-tufted-ear marmoset)
KEGG pathway cjc05100
Class: Human Diseases > Infectious disease: bacterial
